Siroheme biosynthesis in Roseinatronobacter ekhonensis

Class: Porphyrin-containing compound metabolism. Proteins placed by automatic annotation (unreviewed entries).

Sub-pathway: sirohydrochlorin from precorrin-2
Step 1 of 1: precorrin-2 dehydrogenase (EC 1.3.1.76). Genes: cysG (ROE7235_02161, A0A3B0MUC6)
  precorrin-2 + NAD(+) = sirohydrochlorin + NADH + 2 H(+) [RHEA:15613]
